Murein Biosynthesis in Actinotignum urinale DSM 15805
Subsystem of EMBL GEMs Actinotignum urinale DSM 15805, a genome-scale metabolic model of Actinotignum urinale DSM 15805. It holds 12 reactions and 6 genes.
The model file names no subsystems; reactions are grouped by the subsystem or pathway that their identifiers have in BiGG, VMH, KEGG or MetaCyc, so a group may be only a fragment of its pathway.

1. Murein D,D-carboxypeptidase (murein5p3p) (periplasm), EC 3.4.16.4
   H2O + Two linked disacharide pentapeptide and tripeptide murein units (uncrosslinked, middle of chain) → D-Alanine + Two linked disacharide tetrapeptide and tripeptide murein units (uncrosslinked, middle of chain)  (periplasm)
   Genes: WP_022866467.1

2. Murein L,D-carboxypeptidase (murein4p3p) (periplasm), EC 3.4.17.13
   H2O + Two linked disacharide tetrapeptide and tripeptide murein units (uncrosslinked, middle of chain) → D-Alanine + Two linked disacharide tripeptide murein units (uncrosslinked, middle of chain)  (periplasm)

3. Murein polymerizing transglycosylase
   2 Undecaprenyl-diphospho-N-acetylmuramoyl-(N-acetylglucosamine)-L-ala-D-glu-meso-2,6-diaminopimeloyl-D-ala-D-ala [cytosol] → 2 H+ [cytosol] + 2 Undecaprenyl diphosphate [cytosol] + Two linked disacharide pentapeptide murein units (uncrosslinked, middle of chain) [periplasm]
   Genes: WP_022865673.1 or WP_022866479.1 or WP_022866898.1 or (WP_022866774.1 and WP_022866898.1)

4. Murein crosslinking transpeptidase 1A:(A2pm->D-ala) (periplasm)
   Two linked disacharide pentapeptide murein units (uncrosslinked, middle of chain) → D-Alanine + Two disacharide linked murein units, pentapeptide crosslinked tetrapeptide (A2pm->D-ala) (middle of chain)  (periplasm)
   Genes: WP_022866111.1 or WP_022866898.1

5. Murein D,D-carboxypeptidase (murein5px4p) (periplasm), EC 3.4.16.4
   H2O + Two disacharide linked murein units, pentapeptide crosslinked tetrapeptide (A2pm->D-ala) (middle of chain) → D-Alanine + Two disacharide linked murein units, tetrapeptide corsslinked tetrapeptide (A2pm->D-ala) (middle of chain)  (periplasm)
   Genes: WP_022866467.1

6. Murein crosslinking transpeptidase 1B:(A2pm->A2pm) (periplasm)
   Two linked disacharide pentapeptide murein units (uncrosslinked, middle of chain) → D-Alanyl-D-alanine + Two disacharide linked murein units, pentapeptide corsslinked tripeptide (A2pm->A2pm) (middle of chain)  (periplasm)
   Genes: WP_022866111.1 or WP_022866898.1

7. Murein D,D-carboxypeptidase (murein5p5p) (periplasm), EC 3.4.16.4
   H2O + Two linked disacharide pentapeptide murein units (uncrosslinked, middle of chain) → D-Alanine + Two linked disacharide pentapeptide and tetrapeptide murein units (uncrosslinked, middle of chain)  (periplasm)
   Genes: WP_022866467.1

8. Murein D,D-carboxypeptidase (murein5p4p) (periplasm), EC 3.4.16.4
   H2O + Two linked disacharide pentapeptide and tetrapeptide murein units (uncrosslinked, middle of chain) → D-Alanine + Two linked disacharide tetrapeptide murein units (uncrosslinked, middle of chain)  (periplasm)
   Genes: WP_022866467.1

9. Murein L,D-carboxypeptidase (murein4p4p) (periplasm), EC 3.4.17.13
   H2O + Two linked disacharide tetrapeptide murein units (uncrosslinked, middle of chain) → D-Alanine + Two linked disacharide tetrapeptide and tripeptide murein units (uncrosslinked, middle of chain)  (periplasm)

10. Murein polymerizing transglycosylase 2 (three linked units)
   Undecaprenyl-diphospho-N-acetylmuramoyl-(N-acetylglucosamine)-L-ala-D-glu-meso-2,6-diaminopimeloyl-D-ala-D-ala [cytosol] + Two linked disacharide pentapeptide murein units (uncrosslinked, middle of chain) [periplasm] → H+ [cytosol] + Undecaprenyl diphosphate [cytosol] + Three linked disacharide pentapeptide murein units (uncrosslinked, middle of chain) [periplasm]
   Genes: WP_022866898.1 or (WP_022866774.1 and WP_022866898.1)

11. Murein crosslinking transpeptidase 1A:(A2pm->D-ala) (periplasm)
   Three linked disacharide pentapeptide murein units (uncrosslinked, middle of chain) → 2 D-Alanine + Three disacharide linked murein units (pentapeptide crosslinked tetrapeptide (A2pm->D-ala) tetrapeptide corsslinked tetrapeptide (A2pm->D-ala)) (middle of chain)  (periplasm)
   Genes: WP_022866111.1 or WP_022866898.1

12. Murein D,D-carboxypeptidase (murein5px4px4p) (periplasm), EC 3.4.16.4
   H2O + Three disacharide linked murein units (pentapeptide crosslinked tetrapeptide (A2pm->D-ala) tetrapeptide corsslinked tetrapeptide (A2pm->D-ala)) (middle of chain) → D-Alanine + Three disacharide linked murein units (tetrapeptide crosslinked tetrapeptide (A2pm->D-ala) & tetrapeptide corsslinked tetrapeptide (A2pm->D-ala)) (middle of chain)  (periplasm)
   Genes: WP_022866467.1

Genes: WP_022866111.1, WP_022866898.1, WP_022866467.1, WP_022865673.1, WP_022866479.1, WP_022866774.1